Ascorbate and aldarate metabolism - Bacillus nitratireducens
KEGG pathway bnt00053
Organism: Bacillus nitratireducens (Prokaryotes > Bacteria > Bacilli > Bacillus)
Projected from a reference pathway through KEGG orthologs, so not all of it need apply to this organism.
Class: Metabolism > Carbohydrate metabolism

UDP-GlcA/GalA biosynthesis, UDP-Glc => UDP-GlcA => UDP-GalA (module M00999, complete in this genome)
1. UDP-glucose => UDP-glucuronate. UDP-glucose + H2O + 2 NAD+ <=> UDP-glucuronate + 2 NADH + 2 H+ (R00286, EC 1.1.1.22). Catalysed by UDPglucose 6-dehydrogenase: GSN03_24715, GSN03_25050.
2. UDP-glucuronate <=> UDP-D-galacturonate (R01385, EC 5.1.3.6). Catalysed by UDP-glucuronate 4-epimerase: GSN03_25045, GSN03_27595.

Further reactions
D-Glucuronolactone <=> D-Glucarate. D-Glucuronolactone + NAD+ + 2 H2O <=> D-Glucarate + NADH + H+ (R02957, EC 1.2.1.3). Catalysed by aldehyde dehydrogenase (NAD+): GSN03_06520, GSN03_13660, dhaS (GSN03_16805), GSN03_27000.
2,5-Dioxopentanoate <=> 2-Oxoglutarate. 2,5-Dioxopentanoate + NADP+ + H2O <=> 2-Oxoglutarate + NADPH + H+ (R00264, EC 1.2.1.3). Catalysed by aldehyde dehydrogenase (NAD+): GSN03_06520, GSN03_13660, dhaS, GSN03_27000.

Modules complete in this genome
UDP-GlcA/GalA biosynthesis, UDP-Glc => UDP-GlcA => UDP-GalA (M00999)
